Glycosylphosphatidylinositol-anchor biosynthesis in Ascaris lumbricoides

Class: Glycolipid biosynthesis. Proteins placed by automatic annotation (unreviewed entries).

Other members. Genes: A0A0M3HMP9, A0A0M3HQD6, A0A0M3HQI2, A0A0M3HXT1, A0A0M3IAV2, A0A0M3IKG9, A0A0M3IRV9, A0A0M3IUG2
